A KEGG organism pathway
Organism: Dyadobacter chenwenxiniae (Prokaryotes > Bacteria > Bacteroidota > Dyadobacter)
Derived from the reference map by orthology, which does not show that the pathway is active here.

## Reaction sequence 1
Step 1: L-Aspartate => Iminoaspartate. L-Aspartate + Oxygen <=> Iminoaspartate + Hydrogen peroxide (R00481, EC 1.4.3.16). Catalysed by L-aspartate oxidase: nadB (MUK70_18180).
Step 2: Iminoaspartate => Quinolinate. Quinolinate + 2 H2O + Orthophosphate <=> Iminoaspartate + Glycerone phosphate (R04292, EC 2.5.1.72). Catalysed by quinolinate synthase: nadA (MUK70_18185).
Step 3: Quinolinate => Nicotinate D-ribonucleotide. Nicotinate D-ribonucleotide + Diphosphate + CO2 <=> Quinolinate + 5-Phospho-alpha-D-ribose 1-diphosphate (R03348, EC 2.4.2.19). Catalysed by nicotinate-nucleotide pyrophosphorylase (carboxylating): nadC (MUK70_23145).
Step 4: Nicotinate D-ribonucleotide <=> Deamino-NAD+. ATP + Nicotinate D-ribonucleotide <=> Diphosphate + Deamino-NAD+ (R03005, EC 2.7.7.18). Catalysed by nicotinate-nucleotide adenylyltransferase: nadD (MUK70_23345).
Step 5: Deamino-NAD+ => NAD+. ATP + Deamino-NAD+ + L-Glutamine + H2O <=> AMP + Diphosphate + NAD+ + L-Glutamate (R00257, EC 6.3.5.1). Catalysed by NAD+ synthase (glutamine-hydrolysing): nadE (MUK70_28790).

## Further reactions
  Nicotinate => 6-Hydroxynicotinate. Nicotinate + H2O + 2 Ferricytochrome <=> 6-Hydroxynicotinate + 2 Ferrocytochrome + 2 H+ (R09473, EC 1.17.2.1). Catalysed by nicotinate dehydrogenase subunit A: MUK70_26280; nicotinate dehydrogenase subunit B: MUK70_26285.
  Succinate semialdehyde => Succinate. Succinate semialdehyde + NAD+ + H2O <=> Succinate + NADH + H+ (R00713, EC 1.2.1.16). Catalysed by succinate-semialdehyde dehydrogenase / glutarate-semialdehyde dehydrogenase: MUK70_11165.
  Succinate semialdehyde => Succinate. Succinate semialdehyde + NADP+ + H2O <=> Succinate + NADPH + H+ (R00714, EC 1.2.1.16, 1.2.1.79). Catalysed by succinate-semialdehyde dehydrogenase / glutarate-semialdehyde dehydrogenase: MUK70_11165.
  Nicotinate D-ribonucleotide <=> Nicotinate. Nicotinate D-ribonucleotide + Diphosphate + ADP + Orthophosphate <=> Nicotinate + 5-Phospho-alpha-D-ribose 1-diphosphate + ATP + H2O + H+ (R01724, EC 6.3.4.21). Catalysed by nicotinate phosphoribosyltransferase: MUK70_17185.
  Nicotinate D-ribonucleotide => Nicotinate D-ribonucleoside. Nicotinate D-ribonucleotide + H2O <=> Nicotinate D-ribonucleoside + Orthophosphate (R03346, EC 3.1.3.5). Catalysed by 5'-nucleotidase: MUK70_06965; 5'/3'-nucleotidase: surE (MUK70_08600), surE (MUK70_08930).
  Nicotinamide D-ribonucleotide <=> NAD+. ATP + Nicotinamide D-ribonucleotide <=> Diphosphate + NAD+ (R00137, EC 2.7.7.18). Catalysed by nicotinate-nucleotide adenylyltransferase: nadD.
  NAD+ => NADP+. ATP + NAD+ <=> ADP + NADP+ (R00104, EC 2.7.1.23). Catalysed by NAD+ kinase: MUK70_23085.
  NAD+ => Nicotinamide. NAD+ + Histone N6-acetyl-L-lysine + H2O <=> Nicotinamide + Histone-L-lysine + O-Acetyl-ADP-ribose + H+ (R10633, EC 2.3.1.286). Catalysed by NAD-dependent protein deacetylase/lipoamidase: MUK70_09215.
  NAD+ => Nicotinamide. NAD+ + Protein N6-acetyl-L-lysine + H2O <=> Nicotinamide + Protein lysine + O-Acetyl-ADP-ribose + H+ (R10634, EC 2.3.1.286). Catalysed by NAD-dependent protein deacetylase/lipoamidase: MUK70_09215.
  Nicotinamide D-ribonucleotide => Nicotinate D-ribonucleotide. Nicotinamide D-ribonucleotide + H2O <=> Nicotinate D-ribonucleotide + Ammonia (R02322, EC 3.5.1.42). Catalysed by nicotinamide-nucleotide amidase: MUK70_13000.
  Nicotinamide D-ribonucleotide => Nicotinamide-beta-riboside. Nicotinamide D-ribonucleotide + H2O <=> Nicotinamide-beta-riboside + Orthophosphate (R02323, EC 3.1.3.5). Catalysed by 5'-nucleotidase: MUK70_06965; 5'/3'-nucleotidase: surE.

## Compounds on the reference map, across all species
NAD+; NADP+; Pyruvate; Succinate; L-Aspartate; Glycerone phosphate; Fumarate; Nicotinamide; Propanoate; Succinate semialdehyde; Nicotinate; 4-Aminobutanoate; Nicotinamide D-ribonucleotide; Nicotine; Deamino-NAD+; 2,3-Dimethylmaleate; 6-Hydroxynicotinate; (S)-6-Hydroxynicotine; 2,5-Dihydroxypyridine; Nicotinate D-ribonucleotide; 6-Hydroxypseudooxynicotine; Maleic acid; Maleamate; Methylitaconate; 1-Methylnicotinamide; 2-Methyleneglutarate; (R)-6-Hydroxynicotine; 2,6-Dihydroxypyridine; Nicotinamide-beta-riboside; 2,3,6-Trihydroxypyridine; (2R,3S)-2,3-Dimethylmalate; Quinolinate; 6-Oxo-1,4,5,6-tetrahydronicotinate; Nicotinurate; Iminoaspartate; Nicotinate D-ribonucleoside; N1-Methyl-2-pyridone-5-carboxamide; N1-Methyl-4-pyridone-5-carboxamide; 1-Methylpyrrolinium; 2,6-Dihydroxynicotinate; 2,6-Dihydroxypseudooxynicotine; 4-Methylaminobutyrate; 2,6-Dihydroxy-N-methylmyosmine; Blue pigment; 2-Formylglutarate; (R)-Nicotine; (S)-2-(Hydroxymethyl)glutarate; N-Formylmaleamic acid; 4-Oxo-1-(3-pyridyl)-1-butanone; 3-Succinoylpyridine; 6-Hydroxy-3-succinoylpyridine; Pseudooxynicotine; 3,3'-Bipyridine-2,2',5,5',6,6'-hexol; 5-(N-Methyl-4,5-dihydro-1H-pyrrol-2-yl)pyridin-2-ol; N-Methylmyosmine

The pathway described above: Nicotinate and nicotinamide metabolism - Dyadobacter chenwenxiniae
KEGG pathway dcn00760
Class: Metabolism > Metabolism of cofactors and vitamins

## Modules complete in this genome
  NAD biosynthesis, aspartate => quinolinate => NAD (M00115)

## Related pathways
  Citrate cycle (TCA cycle); Alanine, aspartate and glutamate metabolism; Tryptophan metabolism; Pyruvate metabolism; C5-Branched dibasic acid metabolism
